Organism: Mycolicibacterium agri. Proteins placed by automatic annotation (unreviewed entries).

Sub-pathway: 7,8-dihydroneopterin triphosphate from GTP
Step 1 of 1: GTP cyclohydrolase I (EC 3.5.4.16). Genes: folE (CQY20_00285, A0A2A7NGU4)
  GTP + H2O = 7,8-dihydroneopterin 3'-triphosphate + formate + H(+) [RHEA:17473]

Pathway: 7,8-dihydroneopterin triphosphate biosynthesis (cofactor biosynthesis) in Mycolicibacterium agri.
